Sphingolipid metabolism - Leucobacter triazinivorans
KEGG pathway ltr00600
Organism: Leucobacter triazinivorans (Prokaryotes > Bacteria > Actinomycetota > Leucobacter)
Derived from the reference map by orthology, which does not show that the pathway is active here.
Class: Metabolism > Lipid metabolism

Reactions:
Sphingosine 1-phosphate => Ethanolamine phosphate. Sphingosine 1-phosphate <=> Ethanolamine phosphate + Hexadecenal (R06516, EC 4.1.2.27). Catalysed by sphinganine-1-phosphate aldolase: EVS81_05355.
Sphinganine 1-phosphate => Ethanolamine phosphate. Sphinganine 1-phosphate <=> Ethanolamine phosphate + Hexadecanal (R02464, EC 4.1.2.27). Catalysed by sphinganine-1-phosphate aldolase: EVS81_05355.
